# Vasopressin-regulated water reabsorption - Vicugna pacos (alpaca)
KEGG pathway vpc04962
Organism: Vicugna pacos (alpaca) (Eukaryotes > Animals > Mammals > Artiodactyla)
Projected from a reference pathway through KEGG orthologs, so not all of it need apply to this organism.
Class: Organismal Systems > Excretory system

Interactions and regulation (reference wiring, genes placed by orthology):
  Key: -> activation, -| inhibition, => induced expression, =| repressed expression, --- binding, -+- dissociation, ..> indirect effect, -/- lost interaction, ... state change.
  VAMP2 --- STX4
  AVP -> AVPR2
  AVPR2 -> GNAS/102533381 [GNAS]
  GNAS/102533381 [GNAS] -> ADCY6/ADCY3/ADCY9
  ADCY6/ADCY3/ADCY9 -> 3',5'-Cyclic AMP
  3',5'-Cyclic AMP -> PRKACB/PRKACA
  PRKACB/PRKACA -> ARHGDIG group (ARHGDIG, ARHGDIB, ARHGDIA, 102532072 [ARHGDI]); CREB1 group (CREB1, CREB3L3, CREB3L4, CREB3L1, CREB3, CREB3L2, CREB5)
  PRKACB/PRKACA -> AQP2 (phosphorylation)
  CREB1 group => AQP2

Genes:
  AVPR2 (102546047): vasopressin V2 receptor isoform X2 [K04228]
  PRKACB (102528179): cAMP-dependent protein kinase catalytic subunit beta isoform X1 [K04345; EC 2.7.11.11]
  PRKACA (102534902): cAMP-dependent protein kinase catalytic subunit alpha [K04345; EC 2.7.11.11]
  GNAS (102528916): LOW QUALITY PROTEIN: neuroendocrine secretory protein 55 [K04632]
  102533381: LOW QUALITY PROTEIN: guanine nucleotide-binding protein G(s) subunit alpha isoforms XLas [K04632]
  DCTN1 (102538585): dynactin subunit 1 [K04648]
  AVP (102537898): vasopressin-neurophysin 2-copeptin [K05242]
  CREB1 (102531048): cyclic AMP-responsive element-binding protein 1 isoform X1 [K05870]
  NSF (102526232): vesicle-fusing ATPase isoform X2 [K06027; EC 3.6.4.6]
  RAB5A (102538668): ras-related protein Rab-5A [K07887]
  RAB5B (102528941): ras-related protein Rab-5B isoform X1 [K07888]
  RAB5C (102543269): ras-related protein Rab-5C [K07889]
  RAB11A (102529421): ras-related protein Rab-11A [K07904]
  RAB11B (102540235): ras-related protein Rab-11B [K07905]
  ADCY3 (102536207): adenylate cyclase type 3 isoform X5 [K08043; EC 4.6.1.1]
  ADCY6 (102532587): adenylate cyclase type 6 isoform X1 [K08046; EC 4.6.1.1]
  ADCY9 (102535401): adenylate cyclase type 9 [K08049; EC 4.6.1.1]
  CREB5 (102540303): cyclic AMP-responsive element-binding protein 5 isoform X5 [K09047]
  CREB3L3 (102534415): cyclic AMP-responsive element-binding protein 3-like protein 3 isoform X1 [K09048]
  CREB3L4 (102534951): cyclic AMP-responsive element-binding protein 3-like protein 4 isoform X1 [K09048]
  CREB3L1 (102538690): cyclic AMP-responsive element-binding protein 3-like protein 1 [K09048]
  CREB3 (102541872): cyclic AMP-responsive element-binding protein 3 [K09048]
  CREB3L2 (102544965): cyclic AMP-responsive element-binding protein 3-like protein 2 [K09048]
  AQP2 (102540310): aquaporin-2 [K09865]
  AQP4 (102531531): aquaporin-4 [K09866]
  AQP3 (102528838): aquaporin-3 [K09876]
  DYNC1H1 (102533680): LOW QUALITY PROTEIN: cytoplasmic dynein 1 heavy chain 1 [K10413]
  DYNC2H1 (102527058): cytoplasmic dynein 2 heavy chain 1 isoform X3 [K10414]
  DYNC1I2 (102532218): cytoplasmic dynein 1 intermediate chain 2 isoform X6 [K10415]
  DYNC1I1 (102533107): cytoplasmic dynein 1 intermediate chain 1 isoform X1 [K10415]
  DYNC1LI1 (102531345): cytoplasmic dynein 1 light intermediate chain 1 [K10416]
  DYNC1LI2 (102544492): cytoplasmic dynein 1 light intermediate chain 2 [K10416]
  DYNC2LI1 (102545065): cytoplasmic dynein 2 light intermediate chain 1 [K10417]
  DYNLL1 (102525684): dynein light chain 1, cytoplasmic [K10418]
  DYNLL2 (102540540): dynein light chain 2, cytoplasmic [K10418]
  DCTN2 (102527124): dynactin subunit 2 isoform X9 [K10424]
  DCTN4 (102542545): dynactin subunit 4 isoform X2 [K10426]
  DCTN5 (102525516): dynactin subunit 5 [K10427]
  DCTN6 (102538310): dynactin subunit 6 [K10428]
  ARHGDIG (102527210): rho GDP-dissociation inhibitor 3 [K12462]
  102532072: rho GDP-dissociation inhibitor 1-like [K12462]
  ARHGDIB (102539709): rho GDP-dissociation inhibitor 2 [K12462]
  ARHGDIA (102543769): rho GDP-dissociation inhibitor 1 [K12462]
  STX4 (102545623): syntaxin-4 isoform X2 [K13502]
  VAMP2 (102531679): vesicle-associated membrane protein 2 [K13504]
